Organism: Psychromonas ingrahamii 37, genome GCF_000015285.1 (Gammaproteobacteria); 11 of 11 orthologous groups of one pathway present.

- MurA, UDP-N-acetylglucosamine enolpyruvyl transferase (COG0766; EC 2.5.1.7): PING_RS14850 (WP_011771139.1, 419 aa)
- MurB, UDP-N-acetylmuramate dehydrogenase (COG0812; 1.3.1.98): PING_RS01150 (WP_011768644.1, 354 aa)
- MurC, UDP-N-acetylmuramate-alanine ligase (COG0773; EC 6.3.2.8): PING_RS04340 (WP_011769232.1, 452 aa), PING_RS06070 (WP_011769548.1, 487 aa)
- MurD, UDP-N-acetylmuramoylalanine-D-glutamate ligase (COG0771; EC 6.3.2.9): PING_RS06055 (WP_011769545.1, 445 aa)
- MurE, UDP-N-acetylmuramyl tripeptide synthase (COG0769; EC 6.3.2.13): PING_RS06040 (WP_157035310.1, 502 aa)
- MurF, UDP-N-acetylmuramyl pentapeptide synthase (COG0770; EC 6.3.2.10): PING_RS06045 (WP_011769543.1, 489 aa)
- Rfe, UDP-N-acetylmuramyl pentapeptide phosphotransferase/UDP-N-acetylglucosamine-1-phosphate transferase (COG0472; EC 2.7.8.13): PING_RS04180 (WP_011769202.1, 377 aa), PING_RS06050 (WP_011769544.1, 360 aa)
- MurG, UDP-N-acetylglucosamine:LPS N-acetylglucosamine transferase (COG0707; EC 2.4.1.227): PING_RS00530 (WP_011768525.1, 366 aa), PING_RS06065 (WP_011769547.1, 355 aa)
- MurI, Glutamate racemase (COG0796; EC 5.1.1.3): PING_RS03320 (WP_011769041.1, 268 aa)
- DdlA, D-alanine-D-alanine ligase (COG1181; EC 6.3.2.4): PING_RS00215 (WP_011768470.1, 380 aa), PING_RS06075 (WP_011769549.1, 306 aa)
- Alr, Alanine racemase (COG0787; EC 5.1.1.1): PING_RS01015 (WP_011768618.1, 358 aa), PING_RS10775 (WP_011770394.1, 375 aa)

Pathway or system: Mureine biosynthesis.
